Fatty acid degradation - Paenibacillus macerans
KEGG pathway pmae00071
Organism: Paenibacillus macerans (Prokaryotes > Bacteria > Bacilli > Paenibacillus)
Projected from a reference pathway through KEGG orthologs, so not all of it need apply to this organism.
Only part of this genome's gene assignments is listed here.
Class: Metabolism > Lipid metabolism

## Reactions
* 3-Oxohexanoyl-CoA <=> Butanoyl-CoA + Acetyl-CoA. Acetyl-CoA + Butanoyl-CoA <=> CoA + 3-Oxohexanoyl-CoA (R01177, EC 2.3.1.9). Catalysed by acetyl-CoA C-acetyltransferase: LMZ02_11975, LMZ02_26900.
* Acetoacetyl-CoA <=> Acetyl-CoA. 2 Acetyl-CoA <=> CoA + Acetoacetyl-CoA (R00238, EC 2.3.1.9). Catalysed by acetyl-CoA C-acetyltransferase: LMZ02_11975, LMZ02_26900.
* Primary alcohol <=> Aldehyde. Primary alcohol + NAD+ <=> Aldehyde + NADH + H+ (R00623, EC 1.1.1.1). Catalysed by alcohol dehydrogenase: LMZ02_02315; S-(hydroxymethyl)glutathione dehydrogenase / alcohol dehydrogenase: LMZ02_04405; acetaldehyde dehydrogenase / alcohol dehydrogenase: adhE (LMZ02_25405); alcohol dehydrogenase, propanol-preferring: adhP (LMZ02_24880); alcohol dehydrogenase: yiaY (LMZ02_02525).
